Organism: Sulfurospirillum barnesii SES-3, genome GCF_000265295.1 (Campylobacterota); 2 of 5 orthologous groups of one pathway present.

- Apt, Adenine/guanine phosphoribosyltransferases (COG0503; EC 2.4.2.7): SULBA_RS04430 (WP_014769072.1, 184 aa)
  AMP + diphosphate = 5-phospho-alpha-D-ribose 1-diphosphate + adenine
- Hpt1, Hypoxanthine phosphoribosyltransferase (COG2236; EC  2.4.2.8;EC 2.4.2.22): SULBA_RS08700 (WP_014769917.1, 149 aa)
  IMP + diphosphate = hypoxanthine + 5-phospho-alpha-D-ribose 1-diphosphate; XMP + diphosphate = xanthine + 5-phospho-alpha-D-ribose 1-diphosphate
Not found in this genome: DeoD (COG0813), XapA (COG0005), HptA (COG0634)

Pathway or system: Purine salvage.
